Pathway: Porphyrin metabolism - Natrarchaeobaculum sulfurireducens AArc-Mg
KEGG pathway nag00860
Organism: Natrarchaeobaculum sulfurireducens AArc-Mg (Prokaryotes > Archaea > Methanobacteriota > Natrarchaeobaculum)
Derived from the reference map by orthology, which does not show that the pathway is active here.
Class: Metabolism > Metabolism of cofactors and vitamins

Porphyrins are a group of chemical compounds with the backbone ring structure consisting of four linked pyrrole units. Metal complexes of porphyrins, as well as those of corrinoids with the one-carbon shorter ring structure, play important biological roles. They include iron-containing heme, magnesium-containing chlorophyll, nickel-containing coenzyme F430 and cobalt-containing cobamide (such as vitamin B12 coenzyme) as shown in this map.

## Cobalamin biosynthesis, anaerobic, uroporphyrinogen III => sirohydrochlorin => cobyrinate a,c-diamide (module M00924, partly present)
1) Uroporphyrinogen III => Precorrin 2. 2 S-Adenosyl-L-methionine + Uroporphyrinogen III <=> 2 S-Adenosyl-L-homocysteine + Precorrin 2 (R03194, EC 2.1.1.107). Catalysed by uroporphyrin-III C-methyltransferase: AArcMg_0080.
2) Precorrin 2 => Sirohydrochlorin. Precorrin 2 + NAD+ <=> Sirohydrochlorin + NADH + H+ (R03947, EC 1.3.1.76). Catalysed by precorrin-2 dehydrogenase: AArcMg_3023.
3) Sirohydrochlorin => Cobalt-sirohydrochlorin. Sirohydrochlorin + Cobalt ion <=> Cobalt-sirohydrochlorin + 2 H+ (R05807, EC 4.99.1.3). Catalysed by sirohydrochlorin cobaltochelatase: AArcMg_1718, AArcMg_1619.
4) Cobalt-sirohydrochlorin => Cobalt-factor III. Cobalt-sirohydrochlorin + S-Adenosyl-L-methionine <=> Cobalt-factor III + S-Adenosyl-L-homocysteine (R05808, EC 2.1.1.151). Catalysed by precorrin-2/cobalt-factor-2 C20-methyltransferase: AArcMg_1401.
5) Cobalt-factor III => Cobalt-precorrin 4. S-Adenosyl-L-methionine + Cobalt-factor III + Reduced acceptor <=> S-Adenosyl-L-homocysteine + Cobalt-precorrin 4 + Acceptor (R11580, EC 2.1.1.272). Catalysed by precorrin-3B C17-methyltransferase / cobalt-factor III methyltransferase: AArcMg_1622, AArcMg_1623.
6) Cobalt-precorrin 4 => Cobalt-precorrin 5A. Cobalt-precorrin 4 + S-Adenosyl-L-methionine <=> Cobalt-precorrin 5A + S-Adenosyl-L-homocysteine (R05810, EC 2.1.1.271). Catalysed by precorrin-4/cobalt-precorrin-4 C11-methyltransferase: AArcMg_1400.
7) Cobalt-precorrin 5A => Cobalt-precorrin 5B. Cobalt-precorrin 5A + H2O <=> Cobalt-precorrin 5B + Acetaldehyde (R07772, EC 3.7.1.12). Catalysed by cobalt-precorrin 5A hydrolase: AArcMg_1624.
8) Cobalt-precorrin 5B => Cobalt-precorrin 6. Reaction R07773. No gene is listed for this step.
9) Cobalt-precorrin 6 => Cobalt-dihydro-precorrin 6. Reaction R05812. No gene is listed for this step.
10) Cobalt-dihydro-precorrin 6 => Cobalt-precorrin 7. Cobalt-dihydro-precorrin 6 + S-Adenosyl-L-methionine <=> Cobalt-precorrin 7 + S-Adenosyl-L-homocysteine + CO2 (R07774, EC 2.1.1.196). Catalysed by cobalt-precorrin-6B (C15)-methyltransferase: AArcMg_1402.
11) Cobalt-precorrin 7 => Cobalt-precorrin 8. Cobalt-precorrin 7 + S-Adenosyl-L-methionine <=> Cobalt-precorrin 8 + S-Adenosyl-L-homocysteine (R07775, EC 2.1.1.289). Catalysed by cobalt-precorrin-7 (C5)-methyltransferase: AArcMg_1756.
12) Cobalt-precorrin 8 <=> Cobyrinate (R05814, EC 5.4.99.60). Catalysed by precorrin-8X/cobalt-precorrin-8 methylmutase: AArcMg_1757.
13) Cobyrinate => Cob(II)yrinate a,c diamide. Cobyrinate + 2 L-Glutamine + 2 ATP + 2 H2O <=> Cob(II)yrinate a,c diamide + 2 L-Glutamate + 2 ADP + 2 Orthophosphate (R05815, EC 6.3.5.11). Catalysed by cobyrinic acid a,c-diamide synthase: AArcMg_1405.

## Heme biosynthesis, plants and bacteria, glutamate => heme (module M00121, partly present)
1) L-Glutamate => L-Glutamyl-tRNA(Glu). tRNA(Glu) + L-Glutamate + ATP <=> L-Glutamyl-tRNA(Glu) + Diphosphate + AMP (R05578, EC 6.1.1.17). Catalysed by glutamyl-tRNA synthetase: AArcMg_2531.
2) L-Glutamyl-tRNA(Glu) => (S)-4-Amino-5-oxopentanoate. L-Glutamyl-tRNA(Glu) + NADPH + H+ <=> (S)-4-Amino-5-oxopentanoate + tRNA(Glu) + NADP+ (R04109, EC 1.2.1.70). Catalysed by glutamyl-tRNA reductase: AArcMg_3024.
3) (S)-4-Amino-5-oxopentanoate => 5-Aminolevulinate. 5-Aminolevulinate <=> (S)-4-Amino-5-oxopentanoate (R02272, EC 5.4.3.8). Catalysed by glutamate-1-semialdehyde 2,1-aminomutase: AArcMg_0083.
4) 5-Aminolevulinate => Porphobilinogen. 2 5-Aminolevulinate <=> Porphobilinogen + 2 H2O (R00036, EC 4.2.1.24). Catalysed by porphobilinogen synthase: AArcMg_0085.
5) Porphobilinogen => Hydroxymethylbilane. 4 Porphobilinogen + H2O <=> Hydroxymethylbilane + 4 Ammonia (R00084, EC 2.5.1.61). Catalysed by hydroxymethylbilane synthase: AArcMg_0081.
6) Hydroxymethylbilane => Uroporphyrinogen III. Hydroxymethylbilane <=> Uroporphyrinogen III + H2O (R03165, EC 4.2.1.75). Catalysed by uroporphyrinogen-III synthase: AArcMg_0079.
7) Uroporphyrinogen III => Coproporphyrinogen III. Uroporphyrinogen III <=> Coproporphyrinogen III + 4 CO2 (R03197, EC 4.1.1.37). Catalysed by uroporphyrinogen decarboxylase: AArcMg_2587.
8) Coproporphyrinogen III => Protoporphyrinogen IX. Reaction R03220 or R06895. No gene is listed for this step.
9) Protoporphyrinogen IX => Protoporphyrin. Protoporphyrinogen IX + 3 Oxygen <=> Protoporphyrin + 3 Hydrogen peroxide (R03222, EC 1.3.3.4). Catalysed by protoporphyrinogen/coproporphyrinogen III oxidase: AArcMg_2585. Alternatively: Protoporphyrinogen IX + 3 Quinone <=> Protoporphyrin + 3 Hydroquinone (R09489, EC 1.3.5.3). Catalysed by menaquinone-dependent protoporphyrinogen oxidase: AArcMg_0214.
10) Protoporphyrin => Heme. Protoporphyrin + Fe2+ <=> Heme + 2 H+ (R00310, EC 4.98.1.1). Catalysed by protoporphyrin/coproporphyrin ferrochelatase: AArcMg_2586.

## Heme biosynthesis, bacteria, glutamyl-tRNA => coproporphyrin III => heme (module M00926, partly present)
1) L-Glutamyl-tRNA(Glu) => (S)-4-Amino-5-oxopentanoate. Reaction R04109 (AArcMg_3024), as in step 2 of module M00121.
2) (S)-4-Amino-5-oxopentanoate => 5-Aminolevulinate. Reaction R02272 (AArcMg_0083), as in step 3 of module M00121.
3) 5-Aminolevulinate => Porphobilinogen. Reaction R00036 (AArcMg_0085), as in step 4 of module M00121.
4) Porphobilinogen => Hydroxymethylbilane. Reaction R00084 (AArcMg_0081), as in step 5 of module M00121.
5) Hydroxymethylbilane => Uroporphyrinogen III. Reaction R03165 (AArcMg_0079), as in step 6 of module M00121.
6) Uroporphyrinogen III => Coproporphyrinogen III. Reaction R03197 (AArcMg_2587), as in step 7 of module M00121.
7) Coproporphyrinogen III => Coproporphyrin III. Coproporphyrinogen III + 3 Oxygen <=> Coproporphyrin III + 3 Hydrogen peroxide (R04178, EC 1.3.3.15). Catalysed by protoporphyrinogen/coproporphyrinogen III oxidase: AArcMg_2585.
8) Coproporphyrin III => Fe-coproporphyrin III. Fe-coproporphyrin III + 2 H+ <=> Coproporphyrin III + Fe2+ (R11329, EC 4.99.1.9). Catalysed by protoporphyrin/coproporphyrin ferrochelatase: AArcMg_2586.
9) Fe-coproporphyrin III => Heme. Fe-coproporphyrin III + 2 Hydrogen peroxide <=> Heme + 2 CO2 + 4 H2O (R11522, EC 1.3.98.5). Catalysed by hydrogen peroxide-dependent heme synthase: AArcMg_0396.

## Cobalamin biosynthesis, aerobic, uroporphyrinogen III => precorrin 2 => cobyrinate a,c-diamide (module M00925, partly present)
1) Uroporphyrinogen III => Precorrin 2. Reaction R03194 (AArcMg_0080), as in step 1 of module M00924.
2) Precorrin 2 => Precorrin 3A. S-Adenosyl-L-methionine + Precorrin 2 <=> S-Adenosyl-L-homocysteine + Precorrin 3A + H+ (R03948, EC 2.1.1.130). Catalysed by precorrin-2/cobalt-factor-2 C20-methyltransferase: AArcMg_1401.
3) Precorrin 3A => Precorrin 3B. Reaction R05217. No gene is listed for this step.
4) Precorrin 3B => Precorrin 4. S-Adenosyl-L-methionine + Precorrin 3B <=> S-Adenosyl-L-homocysteine + Precorrin 4 (R05180, EC 2.1.1.131). Catalysed by precorrin-3B C17-methyltransferase / cobalt-factor III methyltransferase: AArcMg_1622, AArcMg_1623.
5) Precorrin 4 => Precorrin 5. S-Adenosyl-L-methionine + Precorrin 4 <=> S-Adenosyl-L-homocysteine + Precorrin 5 (R05181, EC 2.1.1.133). Catalysed by precorrin-4/cobalt-precorrin-4 C11-methyltransferase: AArcMg_1400.
6) Precorrin 5 => Precorrin 6X. Reaction R05219. No gene is listed for this step.
7) Precorrin 6X => Precorrin 6Y. Reaction R05150. No gene is listed for this step.
8) Precorrin 6Y => Precorrin 8X. Reaction R05149. No gene is listed for this step.
9) Precorrin 8X <=> Hydrogenobyrinate (R05177, EC 5.4.99.61). Catalysed by precorrin-8X/cobalt-precorrin-8 methylmutase: AArcMg_1757.
10) Hydrogenobyrinate => Hydrogenobyrinate a,c diamide. Hydrogenobyrinate + 2 L-Glutamine + 2 ATP + 2 H2O <=> Hydrogenobyrinate a,c diamide + 2 Orthophosphate + 2 L-Glutamate + 2 ADP (R05224, EC 6.3.5.9). Catalysed by cobyrinic acid a,c-diamide synthase: AArcMg_1405.
11) Hydrogenobyrinate a,c diamide => Cob(II)yrinate a,c diamide. Hydrogenobyrinate a,c diamide + Cobalt ion + ATP + H2O <=> Cob(II)yrinate a,c diamide + Orthophosphate + ADP + H+ (R05227, EC 6.6.1.2). Catalysed by cobaltochelatase CobN: AArcMg_1758.

## Cobalamin biosynthesis, cobyrinate a,c-diamide => cobalamin (module M00122, partly present)
1) Cob(II)yrinate a,c diamide => Adenosyl cobyrinate a,c diamide. 2 ATP + 2 Cob(II)yrinate a,c diamide + [Reduced NADPH---hemoprotein reductase] <=> 2 Triphosphate + 2 Adenosyl cobyrinate a,c diamide + [Oxidized NADPH---hemoprotein reductase] (R12184, EC 2.5.1.17). Catalysed by cob(I)alamin adenosyltransferase: AArcMg_2294; cob(I)alamin adenosyltransferase: AArcMg_1290.
2) Adenosyl cobyrinate a,c diamide => Adenosyl cobyrinate hexaamide. Adenosyl cobyrinate a,c diamide + 4 L-Glutamine + 4 ATP + 4 H2O <=> Adenosyl cobyrinate hexaamide + 4 L-Glutamate + 4 Orthophosphate + 4 ADP (R05225, EC 6.3.5.10). Catalysed by adenosylcobyric acid synthase: AArcMg_1285.
3) Adenosyl cobyrinate hexaamide => Adenosyl cobinamide. ATP + Adenosyl cobyrinate hexaamide + (R)-1-Aminopropan-2-ol <=> ADP + Orthophosphate + Adenosyl cobinamide (R07302, EC 6.3.1.10). Catalysed by adenosylcobinamide-phosphate synthase: AArcMg_2758.
4) Adenosyl cobinamide => Adenosyl cobinamide phosphate. Reaction R05221 or R06558. No gene is listed for this step.
Alternative to steps 3-4: Adenosyl cobyrinate hexaamide => Adenosyl cobinamide phosphate. Adenosyl cobyrinate hexaamide + D-1-Aminopropan-2-ol O-phosphate + ATP <=> Adenosyl cobinamide phosphate + ADP + Orthophosphate (R06529, EC 6.3.1.10). Catalysed by adenosylcobinamide-phosphate synthase: AArcMg_2758.
5) Adenosyl cobinamide phosphate => Adenosine-GDP-cobinamide. Adenosyl cobinamide phosphate + GTP <=> Adenosine-GDP-cobinamide + Diphosphate (R05222, EC 2.7.7.62). Catalysed by adenosylcobinamide-phosphate guanylyltransferase: AArcMg_2760.
6) New starting compound: Dimethylbenzimidazole => N1-(5-Phospho-alpha-D-ribosyl)-5,6-dimethylbenzimidazole. Reaction R04148. No gene is listed for this step.
7) N1-(5-Phospho-alpha-D-ribosyl)-5,6-dimethylbenzimidazole => alpha-Ribazole. Reaction R04594. No gene is listed for this step.
8) Adenosine-GDP-cobinamide + alpha-Ribazole => Cobamide coenzyme. Cobamide coenzyme + GMP <=> Adenosine-GDP-cobinamide + alpha-Ribazole (R05223, EC 2.7.8.26). Catalysed by adenosylcobinamide-GDP ribazoletransferase: AArcMg_2759.

## Further reactions
Fe-coproporphyrin III => Heme. Fe-coproporphyrin III + 2 S-Adenosyl-L-methionine <=> Heme + 2 CO2 + 2 5'-Deoxyadenosine + 2 L-Methionine (R12002, EC 1.3.98.6). Catalysed by AdoMet-dependent heme synthase: AArcMg_3004.
Cob(I)yrinate a,c diamide => Adenosyl cobyrinate a,c diamide. Cob(I)yrinate a,c diamide + ATP <=> Adenosyl cobyrinate a,c diamide + Triphosphate (R05220, EC 2.5.1.17). Catalysed by cob(I)alamin adenosyltransferase: AArcMg_2294; cob(I)alamin adenosyltransferase: AArcMg_1290.
Uroporphyrinogen I => Coproporphyrinogen I. Uroporphyrinogen I <=> Coproporphyrinogen I + 4 CO2 (R04972, EC 4.1.1.37). Catalysed by uroporphyrinogen decarboxylase: AArcMg_2587.
Protoporphyrin => Magnesium protoporphyrin. ATP + Protoporphyrin + Magnesium cation + H2O <=> ADP + Orthophosphate + Magnesium protoporphyrin + 2 H+ (R03877, EC 6.6.1.1). Catalysed by magnesium chelatase subunit D: AArcMg_1759.
Heme => Heme O. Heme + H2O + trans,trans-Farnesyl diphosphate <=> Heme O + Diphosphate (R07411, EC 2.5.1.141). Catalysed by heme o synthase: AArcMg_1059.
Heme O => Heme A. Heme O + H2O + 2 Acceptor <=> Heme A + 2 Reduced acceptor (R07412, EC 1.17.99.9). Catalysed by heme a synthase: AArcMg_2204.
Adenosyl cobinamide => Adenosyl cobyrinate hexaamide. Adenosyl cobyrinate hexaamide + (R)-1-Aminopropan-2-ol <=> Adenosyl cobinamide + H2O (R05226, EC 3.5.1.90). Catalysed by adenosylcobinamide hydrolase: AArcMg_2763.
Cob(I)alamin => Cobamide coenzyme. ATP + Cob(I)alamin <=> Triphosphate + Cobamide coenzyme (R01492, EC 2.5.1.17). Catalysed by cob(I)alamin adenosyltransferase: AArcMg_2294; cob(I)alamin adenosyltransferase: AArcMg_1290.
L-Threonine O-3-phosphate => D-1-Aminopropan-2-ol O-phosphate. L-Threonine O-3-phosphate <=> D-1-Aminopropan-2-ol O-phosphate + CO2 (R06530, EC 4.1.1.81). Catalysed by threonine-phosphate decarboxylase: AArcMg_2762.
Cobinamide => Adenosyl cobinamide. ATP + Cobinamide <=> Triphosphate + Adenosyl cobinamide (R07268, EC 2.5.1.17). Catalysed by cob(I)alamin adenosyltransferase: AArcMg_2294; cob(I)alamin adenosyltransferase: AArcMg_1290.
